methylaspartate cycle in Paragemmobacter aquarius
Subsystem of Gemmobacter-aquarius (paromita98/RECONSTRUCTION-OF-GENOME-SCALE-METABOLIC-MODEL), a genome-scale metabolic model of Paragemmobacter aquarius. It holds 33 reactions and 18 genes.

1. L-Glutamate:NAD+ oxidoreductase (deaminating) (rxn00182_c0), EC 1.4.1.3
   H2O + NAD + L-Glutamate ⇌ H+ + NH3 + NADH + 2-Oxoglutarate  (cytosol)

2. (S)-malate:NAD+ oxidoreductase (rxn00248_c0), EC 1.1.1.37
   NAD + L-Malate ⇌ H+ + NADH + Oxaloacetate  (cytosol)
   Genes: NZ_CP028918_1_2715142_2716008

3. acetyl-CoA:oxaloacetate C-acetyltransferase (thioester-hydrolysing) (rxn00256_c0), EC 2.3.3.3, 2.3.3.16, 2.3.3.1, 4.1.3.7
   H2O + Acetyl-CoA + Oxaloacetate → H+ + CoA + Citrate  (cytosol)

4. citrate hydroxymutase (rxn00973_c0), EC 4.2.1.3, 4.2.1.4
   Citrate ⇌ Isocitrate  (cytosol)

5. Isocitrate:NADP+ oxidoreductase (decarboxylating) (rxn00198_c0), EC 1.1.1.42
   NADP + Isocitrate → CO2 + 2-Oxoglutarate + NADPH  (cytosol)
   Genes: NZ_CP028918_1_2749880_2747688

6. Isocitrate:NADP+ oxidoreductase (decarboxylating) (rxn01387_c0), EC 1.1.1.42
   NADP + Isocitrate ⇌ H+ + NADPH + Oxalosuccinate  (cytosol)
   Genes: NZ_CP028918_1_2749880_2747688

7. oxalosuccinate carboxy-lyase (2-oxoglutarate-forming) (rxn00199_c0), EC 1.1.1.42
   H+ + Oxalosuccinate → CO2 + 2-Oxoglutarate  (cytosol)
   Genes: NZ_CP028918_1_2749880_2747688

8. Isocitrate:NADP+ oxidoreductase (rxn15278_c0), EC 1.1.1.42
   NADP + D-threo-Isocitric acid ⇌ H+ + NADPH + Oxalosuccinate  (cytosol)
   Genes: NZ_CP028918_1_2749880_2747688

9. Isocitrate:NADP+ oxidoreductase (rxn15279_c0), EC 1.1.1.42
   NADP + D-erythro-Isocitric acid ⇌ H+ + NADPH + Oxalosuccinate  (cytosol)
   Genes: NZ_CP028918_1_2749880_2747688

10. isocitrate hydro-lyase (cis-aconitate-forming) (rxn01388_c0), EC 4.2.1.3, 4.2.1.4
   Isocitrate ⇌ H2O + cis-Aconitate  (cytosol)

11. citrate hydro-lyase (cis-aconitate-forming) (rxn00974_c0), EC 4.2.1.3, 4.2.1.4
   Citrate ⇌ H2O + cis-Aconitate  (cytosol)

12. isocitrate hydro-lyase (cis-aconitate-forming) (rxn15280_c0), EC 4.2.1.3, 4.2.1.4
   D-threo-Isocitric acid ⇌ H2O + cis-Aconitate  (cytosol)

13. isocitrate hydro-lyase (cis-aconitate-forming) (rxn15281_c0), EC 4.2.1.3, 4.2.1.4
   D-erythro-Isocitric acid ⇌ H2O + cis-Aconitate  (cytosol)

14. citrate hydroxymutase (rxn15171_c0), EC 4.2.1.3, 4.2.1.4
   Citrate ⇌ D-threo-Isocitric acid  (cytosol)

15. Isocitrate:NADP+ oxidoreductase (decarboxylating) (rxn15022_c0), EC 1.1.1.42
   NADP + D-threo-Isocitric acid → CO2 + 2-Oxoglutarate + NADPH  (cytosol)
   Genes: NZ_CP028918_1_2749880_2747688

16. citrate hydroxymutase (rxn15172_c0), EC 4.2.1.3, 4.2.1.4
   Citrate ⇌ D-erythro-Isocitric acid  (cytosol)

17. Isocitrate:NADP+ oxidoreductase (decarboxylating) (rxn15023_c0), EC 1.1.1.42
   NADP + D-erythro-Isocitric acid → CO2 + 2-Oxoglutarate + NADPH  (cytosol)
   Genes: NZ_CP028918_1_2749880_2747688

18. (3S)-3-carboxy-3-hydroxypropanoyl-CoA glyoxylate-lyase (acetyl-CoA-forming) (rxn00331_c0), EC 4.1.3.24
   Malyl-CoA ⇌ Glyoxalate + Acetyl-CoA  (cytosol)
   Genes: NZ_CP028918_1_3344166_3345095 or NZ_CP028918_1_3350053_3349103

19. L-erythro-3-Methylmalyl-CoA glyoxylate-lyase (propanoyl-CoA-forming) (rxn00682_c0), EC 4.1.3.24
   H+ + Glyoxalate + Propionyl-CoA ⇌ L-erythro-3-Methylmalyl-CoA  (cytosol)
   Genes: NZ_CP028918_1_3344166_3345095 or NZ_CP028918_1_3350053_3349103

20. rxn03440 (rxn03440_c0), EC 4.2.1.148
   L-erythro-3-Methylmalyl-CoA ⇌ H2O + Mesaconyl-CoA  (cytosol)
   Genes: NZ_CP028918_1_2712343_2711318

21. (R)-Methylmalonyl-CoA CoA-carbonylmutase (rxn00602_c0), EC 5.4.99.2
   L-methylmalonyl-CoA ⇌ Succinyl-CoA  (cytosol)
   Genes: NZ_CP028918_1_1052682_1054829 or NZ_CP028918_1_2657739_2659820

22. Succinate:CoA ligase (ADP-forming) (rxn00285_c0), EC 6.2.1.5
   ATP + CoA + Succinate ⇌ Phosphate + ADP + Succinyl-CoA  (cytosol)
   Genes: (NZ_CP028918_1_2717133_2718323 or NZ_CP028918_1_3345120_3346265) and (NZ_CP028918_1_2719524_2720243 or NZ_CP028918_1_299156_299824 or NZ_CP028918_1_3346304_3347182)

23. (S)-malate hydro-lyase (fumarate-forming) (rxn00799_c0), EC 4.2.1.2
   L-Malate ⇌ H2O + Fumarate  (cytosol)
   Genes: NZ_CP028918_1_2397657_2399033

24. fumarate reductase (rxn08527_c0), EC 1.3.5.1
   Fumarate + Menaquinol 8 → Succinate + Menaquinone 8  (cytosol)
   Genes: NZ_CP028918_1_2706923_2706237

25. fumarate reductase complex (i.e. FRD, involved in anaerobic respiration, repressed in aerobic respiration) (rxn09272_c0), EC 1.3.5.1
   Succinate + Ubiquinone-8 → Fumarate + Ubiquinol-8  (cytosol)
   Genes: NZ_CP028918_1_2706923_2706237 or NZ_CP028918_1_2709538_2707760

26. fumarate reductase (rxn08528_c0), EC 1.3.5.1
   Fumarate + 2-Demethylmenaquinol 8 → Succinate + 2-Demethylmenaquinone 8  (cytosol)
   Genes: NZ_CP028918_1_2706923_2706237

27. Succinic dehydrogenase (rxn09417_c0), EC 1.3.5.1
   Succinate + Ubiquinone-6 → Fumarate + Ubiquinol-6  (cytosol)
   Genes: NZ_CP028918_1_2706923_2706237 or NZ_CP028918_1_2709538_2707760

28. succinate dehydrogenase (menaquinol 7:0 proton) (rxn13706_c0), EC 1.3.5.1
   Fumarate [cytosol] + mql7 [extracellular space] ⇌ Succinate [cytosol] + Menaquinone 7 [extracellular space]
   Genes: NZ_CP028918_1_2706923_2706237

29. succinate dehydrogenase (methylmenaquinol 7: 0proton) (rxn13707_c0), EC 1.3.5.1
   Fumarate [cytosol] + methymenaquinol 7 [extracellular space] → Succinate [cytosol] + methylmenaquinone 7 [extracellular space]
   Genes: NZ_CP028918_1_2706923_2706237

30. Propanoyl-CoA:carbon-dioxide ligase (ADP-forming) (rxn01355_c0), EC 6.4.1.3
   ATP + H2CO3 + Propionyl-CoA → Phosphate + H+ + ADP + D-methylmalonyl-CoA  (cytosol)
   Genes: NZ_CP028918_1_1046565_1048094 and NZ_CP028918_1_1050030_1052030

31. Methylmalonyl-CoA epimerase (rxn01996_c0), EC 5.1.99.1
   L-methylmalonyl-CoA ⇌ D-methylmalonyl-CoA  (cytosol)
   Genes: NZ_CP028918_1_2662192_2661791

32. Itaconate:CoA ligase (ADP-forming) (rxn01731_c0), EC 6.2.1.5
   H+ + ATP + CoA + Itaconate ⇌ Phosphate + ADP + Itaconyl-CoA  (cytosol)
   Genes: (NZ_CP028918_1_2717133_2718323 or NZ_CP028918_1_3345120_3346265) and (NZ_CP028918_1_2719524_2720243 or NZ_CP028918_1_299156_299824 or NZ_CP028918_1_3346304_3347182)

33. butanoyl-CoA:carbon-dioxide ligase (ADP-forming) (rxn14157_c0), EC 6.4.1.3
   4 H+ + ATP + H2CO3 + Butyryl-CoA → Phosphate + ADP + Ethylmalonyl-CoA  (cytosol)
   Genes: NZ_CP028918_1_1046565_1048094 and NZ_CP028918_1_1050030_1052030